Receptor: CD72
Organism: Macaca mulatta

Ligands in cell-cell communication lists:
- SEMA4D: listed by ConnectomeDB2025; inferred from the human pair; PMID 11114375, 12882840, 17244710